UMP biosynthesis via de novo pathway in Thioclava pacifica DSM 10166

Class: Pyrimidine metabolism. Proteins placed by automatic annotation (unreviewed entries).

Sub-pathway: (S)-dihydroorotate from bicarbonate
Step 1 of 3: carbamoyl-phosphate synthase (glutamine-hydrolyzing) (EC 6.3.5.5); glutaminase (EC 3.5.1.2). Genes: carA (TP2_07690, A0A074J8B3)
  hydrogencarbonate + L-glutamine + 2 ATP + H2O = carbamoyl phosphate + L-glutamate + 2 ADP + phosphate + 2 H(+) [RHEA:18633]
  L-glutamine + H2O = L-glutamate + NH4(+) [RHEA:15889]
Step 1 of 3: carbamoyl-phosphate synthase (glutamine-hydrolyzing) (EC 6.3.5.5); carbamoyl-phosphate synthase (ammonia) (EC 6.3.4.16). Genes: carB (TP2_08880, A0A074JB23)
  hydrogencarbonate + L-glutamine + 2 ATP + H2O = carbamoyl phosphate + L-glutamate + 2 ADP + phosphate + 2 H(+) [RHEA:18633]
  hydrogencarbonate + NH4(+) + 2 ATP = carbamoyl phosphate + 2 ADP + phosphate + 2 H(+) [RHEA:18029]
Step 2 of 3: aspartate carbamoyltransferase (EC 2.1.3.2). Genes: pyrB (TP2_07505, A0A074JTV4)
  carbamoyl phosphate + L-aspartate = N-carbamoyl-L-aspartate + phosphate + H(+) [RHEA:20013]
Step 3 of 3: dihydroorotase (EC 3.5.2.3). Genes: pyrC (TP2_02705, A0A074JKM5)
  (S)-dihydroorotate + H2O = N-carbamoyl-L-aspartate + H(+) [RHEA:24296]

Sub-pathway: orotate from (S)-dihydroorotate (quinone route)
Step 1 of 1: dihydroorotate dehydrogenase (quinone) (EC 1.3.5.2). Genes: TP2_08130 (A0A074J8K3)
  (S)-dihydroorotate + a quinone = orotate + a quinol [RHEA:30187]

Sub-pathway: UMP from orotate
Step 1 of 2: orotate phosphoribosyltransferase (EC 2.4.2.10). Genes: pyrE (TP2_02700, A0A074JIZ0)
  orotidine 5'-phosphate + diphosphate = orotate + 5-phospho-alpha-D-ribose 1-diphosphate [RHEA:10380]
Step 2 of 2: orotidine-5'-phosphate decarboxylase (EC 4.1.1.23). Genes: pyrF (TP2_03910, A0A074JDZ6)
  orotidine 5'-phosphate + H(+) = UMP + CO2 [RHEA:11596]
